L-phenylalanine biosynthesis in Fictibacillus aquaticus

Class: Amino-acid biosynthesis. Proteins placed by automatic annotation (unreviewed entries).

Sub-pathway: phenylpyruvate from prephenate
Step 1 of 1: prephenate dehydratase (EC 4.2.1.51). Genes: CGZ90_05420 (A0A235FDE2)
  prephenate + H(+) = 3-phenylpyruvate + CO2 + H2O [RHEA:21648]
